Malonyl-CoA biosynthesis in Octadecabacter ascidiaceicola

Class: Lipid metabolism. Proteins placed by automatic annotation (unreviewed entries).

Sub-pathway: malonyl-CoA from acetyl-CoA
Step 1 of 1: biotin carboxylase (EC 6.3.4.14). Genes: accC (OCA8868_01682, A0A238K6P4)
  N(6)-biotinyl-L-lysyl-[protein] + hydrogencarbonate + ATP = N(6)-carboxybiotinyl-L-lysyl-[protein] + ADP + phosphate + H(+) [RHEA:13501]
Step 1 of 1: acetyl-CoA carboxytransferase (EC 2.1.3.15). Genes: accD (OCA8868_02227, A0A238KAX3), accA (OCA8868_02877, A0A238KJV2)
  N(6)-carboxybiotinyl-L-lysyl-[protein] + acetyl-CoA = N(6)-biotinyl-L-lysyl-[protein] + malonyl-CoA [RHEA:54728]
